Organism: Lentzea aerocolonigenes. Proteins placed by automatic annotation (unreviewed entries).

Sub-pathway: dUMP from dCTP
Step 1 of 1: dCTP deaminase (dUMP-forming) (EC 3.5.4.30). Genes: dcd (UK23_14410, A0A0F0H4M6)
  dCTP + 2 H2O = dUMP + NH4(+) + diphosphate [RHEA:19205]

Sub-pathway: dUMP from dCTP (dUTP route)
Step 2 of 2: dUTP diphosphatase (EC 3.6.1.23). Genes: dut (UK23_37710, A0A0F0GK37)
  dUTP + H2O = dUMP + diphosphate + H(+) [RHEA:10248]

Pathway: dUMP biosynthesis (pyrimidine metabolism) in Lentzea aerocolonigenes.
